Penicillin and cephalosporin biosynthesis - Sinirhodobacter sp. HNIBRBA609
KEGG pathway sinr00311
Organism: Sinirhodobacter sp. HNIBRBA609 (Prokaryotes > Bacteria > Alphaproteobacteria > Paenirhodobacter)
Derived from the reference map by orthology, which does not show that the pathway is active here.
Class: Metabolism > Biosynthesis of other secondary metabolites

## Reactions
- Penicillin => 6-Aminopenicillanate. Penicillin + H2O <=> Carboxylate + 6-Aminopenicillanate (R02170, EC 3.5.1.11). Catalysed by penicillin G amidase: O5O51_07480.
- Penicillin => Penicilloic acid. Penicillin + H2O <=> Penicilloic acid (R06363, EC 3.5.2.6). Catalysed by beta-lactamase class A: bla (O5O51_04955).
